# Glyoxylate and dicarboxylate metabolism - Mycoavidus cysteinexigens
KEGG pathway mcys00630
Organism: Mycoavidus cysteinexigens (Prokaryotes > Bacteria > Betaproteobacteria > Mycoavidus)
The steps and any description are KEGG's general ones. This genome's genes are matched to them by orthology.
Class: Metabolism > Carbohydrate metabolism

Glyoxylate cycle (module M00012, partly present):
Step 1: Acetyl-CoA + Oxaloacetate <=> Citrate. Citrate + CoA <=> Acetyl-CoA + H2O + Oxaloacetate (R00351, EC 2.3.3.1). Catalysed by citrate synthase: MCB1EB_1865.
Step 2: Citrate <=> cis-Aconitate. Citrate <=> cis-Aconitate + H2O (R01325, EC 4.2.1.3). Catalysed by aconitate hydratase: MCB1EB_1875.
Step 3: cis-Aconitate <=> Isocitrate. Isocitrate <=> cis-Aconitate + H2O (R01900, EC 4.2.1.3). Catalysed by aconitate hydratase: MCB1EB_1875.
Step 4: Isocitrate => Glyoxylate. Reaction R00479. No gene is listed for this step.
Step 5: Acetyl-CoA + Glyoxylate => (S)-Malate. Reaction R00472 or R00473 then R10612. No gene is listed for this step.
Step 6: (S)-Malate <=> Oxaloacetate. (S)-Malate + NAD+ <=> Oxaloacetate + NADH + H+ (R00342, EC 1.1.1.37). Catalysed by malate dehydrogenase: MCB1EB_1873.

Further reactions:
- Glycine => L-Serine. 5,10-Methylenetetrahydrofolate + Glycine + H2O <=> Tetrahydrofolate + L-Serine (R00945, EC 2.1.2.1). Catalysed by glycine hydroxymethyltransferase: MCB1EB_1789.
- Glycine => Ammonia. Glycine + Tetrahydrofolate + NAD+ <=> 5,10-Methylenetetrahydrofolate + Ammonia + CO2 + NADH + H+ (R01221, EC 1.4.1.27). Catalysed by glycine cleavage system P protein (glycine dehydrogenase): MCB1EB_1948; dihydrolipoyl dehydrogenase: MCB1EB_1174, MCB1EB_1092; glycine cleavage system T protein (aminomethyltransferase): MCB1EB_1950; glycine cleavage system H protein: MCB1EB_1949.
- L-Glutamate => L-Glutamine. ATP + L-Glutamate + Ammonia <=> ADP + Orthophosphate + L-Glutamine (R00253, EC 6.3.1.2). Catalysed by glutamine synthetase: MCB1EB_1244.

Modules complete in this genome:
- Glycine cleavage system (M00621)
